Organism: Petunia axillaris
Source: MapMan bin assignment (PLAZA 5.0)

Genes assigned to this bin (1):
- Peaxi162Scf00035g03126

MapMan bin: Protein biosynthesis > aminoacyl-tRNA synthetase activities > glutamyl-tRNA-dependent amidotransferase complex > component GatA
Identifier: 17.2.8.1
Parent bin: Protein biosynthesis > aminoacyl-tRNA synthetase activities > glutamyl-tRNA-dependent amidotransferase complex
